Organism: Callithrix jacchus

Receptors in cell-cell communication lists:
1. ACKR2: listed by ConnectomeDB2025; inferred from the human pair; PMID 9405404
2. CCR1: listed by ConnectomeDB2025; inferred from the human pair; PMID 7545673, 8530354
3. CCR10: listed by ConnectomeDB2025; inferred from the human pair; PMID 9364936
4. CCR2: listed by ConnectomeDB2025; inferred from the human pair; PMID 12554737, 8530354
5. CCR3: listed by ConnectomeDB2025; inferred from the human pair; PMID 8642344
6. CCR5: listed by ConnectomeDB2025; inferred from the human pair; PMID 10477718
7. CCRL1: listed by ConnectomeDB2025; inferred from the human pair; PMID 10734104
8. DARC: listed by ConnectomeDB2025; inferred from the human pair; PMID 13679391, 15358176

Ligand: CCL7